1,4-dihydroxy-2-naphthoate biosynthesis in Hoyosella subflava DQS3-9A1

Class: Quinol/quinone metabolism. Proteins placed by automatic annotation (unreviewed entries).

Sub-pathway: 1,4-dihydroxy-2-naphthoate from chorismate
Step 2 of 7: 2-succinyl-5-enolpyruvyl-6-hydroxy-3-cyclohexene-1-carboxylic-acid synthase (EC 2.2.1.9). Genes: menD (AS9A_0385, F6EH20)
  isochorismate + 2-oxoglutarate + H(+) = 5-enolpyruvoyl-6-hydroxy-2-succinyl-cyclohex-3-ene-1-carboxylate + CO2 [RHEA:25593]
Step 4 of 7: o-succinylbenzoate synthase (EC 4.2.1.113). Genes: menC (AS9A_0383, F6EH18)
  (1R,6R)-6-hydroxy-2-succinyl-cyclohexa-2,4-diene-1-carboxylate = 2-succinylbenzoate + H2O [RHEA:10196]
Step 6 of 7: 1,4-dihydroxy-2-naphthoyl-CoA synthase (EC 4.1.3.36). Genes: menB (AS9A_0380, F6EH15)
  2-succinylbenzoyl-CoA + H(+) = 1,4-dihydroxy-2-naphthoyl-CoA + H2O [RHEA:26562]
